Vancomycin resistance - Actinomyces sp. Chiba101
KEGG pathway actc01502
Organism: Actinomyces sp. Chiba101 (Prokaryotes > Bacteria > Actinomycetota > Actinomyces)
The steps and any description are KEGG's general ones. This genome's genes are matched to them by orthology.
Class: Human Diseases > Drug resistance: antimicrobial

Vancomycin (VCM) is a glycopeptide antibiotic agent that inhibits the synthesis of peptidolgycan in the production of bacterial cell walls. It is active in most Gram-positive bacteria and acts by binding to the D-Ala-D-Ala C-terminus of pentapeptide, thus blocking the addition of subunits to the peptidoglycan backbone. The resistance to VCM was first described among enterococci in the late 1980s in Europe. Subsequently, vancomycin-resistant enteococci (VRE) have been observed in many countries. The genes encoding resistance are carried on plasmids that can tranfer themselves from cell to cell and on tranponsons that can jump from plamids to the chromosome. Up to now, at least six resistance operon types are characterized, namely VanA, VanB, VanC, VanD, VanE and VanG. The VanA and VanB operons are detected on plasmids or in the chromosome, whereas the rest are found in the chromosome. In addition, Streptomyces, which is non-pathogenic, non-glycopeptide-producing actinomycete, also shows high-level resistance to VCM. In Streptomyces, novel genes (vanK and vanJ) are characterized with no counterparts found in the resistance clusters of pathogenic bacteria. The expression of vancomycin resistance pathway is induced by the VanS-VanR two component system, and D-Ala-D-Lac or D-Ala-D-Ser dipsipeptides are formed in place of D-Ala-D-Ala dipeptide. Thus, VCM cannot bind to pentadepsipeptide[D-Lac] or pentadepsipeptide[D-Ser]. The D-Ala-D-Lac variation shows high levels of resistance to VCM, especially in VanA type, wheras the D-Ala-D-Ser variation shows low levels of resistance. The modified pepidoglycan can interact with cross-linking enzymes (PBPs), thus cell wall is successfully formed.

## Genes
- CHIBA101_1566: D-alanine--D-alanine ligase [K01921; EC 6.3.2.4]
- CHIBA101_2414: D-alanine--D-alanine ligase
- CHIBA101_0636: alanine racemase [K01775; EC 5.1.1.1]
- CHIBA101_0979: UDP-N-acetylmuramoyl-tripeptide--D-alanyl-D-alanine ligase [K01929; EC 6.3.2.10]
- CHIBA101_0980: phospho-N-acetylmuramoyl-pentapeptide-transferase [K01000; EC 2.7.8.13]
- CHIBA101_0983: undecaprenyldiphospho-muramoylpentapeptidebeta-N-acetylglucosaminyltransferase [K02563; EC 2.4.1.227]
